beta-Alanine metabolism - Moraxella ovis
KEGG pathway moi00410
Organism: Moraxella ovis (Prokaryotes > Bacteria > other Gammaproteobacteria > Moraxella)
The steps and any description are KEGG's general ones. This genome's genes are matched to them by orthology.
Class: Metabolism > Metabolism of other amino acids

## Reactions
Propenoyl-CoA <=> 3-Hydroxypropionyl-CoA. 3-Hydroxypropionyl-CoA <=> Propenoyl-CoA + H2O (R03045, EC 4.2.1.17). Catalysed by 3-hydroxyacyl-CoA dehydrogenase / enoyl-CoA hydratase / 3-hydroxybutyryl-CoA epimerase / enoyl-CoA isomerase: fadB (MOVS_00455).
beta-Alanine => Pantothenate. ATP + (R)-Pantoate + beta-Alanine <=> AMP + Diphosphate + Pantothenate (R02473, EC 6.3.2.1). Catalysed by pantoate--beta-alanine ligase: panC (MOVS_10045).
